Gut microbiome atlas model msp_0587: Reactions with no subsystem (part 3 of 3)
Organism: unclassified Fusobacterium (metagenomic species pangenome msp_0587)
444 reactions.

- H2O + N-Substituted aminoacyl-tRNA → H+ + tRNA + N-Substituted amino acid in the cytosol. Aminoacyl-tRNA aminoacylhydrolase (EC 3.1.1.29), no gene assigned.
- H2O + GM1 → Galactose + GM2 in the cytosol. D-Galactosyl-N-acetyl-D-galactosaminyl-(N-acetylneuraminyl)-D- (EC 3.2.1.23), no gene assigned.
- cis-3-Chloro-2-propene-1-ol → 2 H+ + cis-3-Chloroallyl aldehyde in the cytosol. rxn06889 (EC 1.1.1.1), no gene assigned.
- 2 H+ + O2- + Reduced rubredoxin ⇌ H2O2 + Oxidized rubredoxin in the cytosol. rubredoxin:superoxide oxidoreductase (EC 1.15.1.2), no gene assigned.
- H2O + H+ + N-Carbamoyl-L-amino acid ⇌ CO2 + NH3 + L-Amino acid in the cytosol. N-carbamoyl-L-amino acid amidohydrolase (EC 3.5.1.87), no gene assigned.
- H2O + Amide → NH3 + Carboxylic acid in the cytosol. rxn07056 (EC 3.5.1.1, 3.5.1.2, 3.5.1.3, 3.5.1.4, 3.5.1.5, 3.5.1.6, 3.5.1.12, 3.5.1.19, 3.5.1.20, 3.5.1.29, 3.5.1.30, 3.5.1.35, 3.5.1.38, 3.5.1.42, 3.5.1.43, 3.5.1.44), no gene assigned.
- NH3 + Amide → H2O + H+ + Amidines in the cytosol. rxn07059 (EC 3.5.3.5, 3.5.3.6, 3.5.3.9, 3.5.3.12, 3.5.3.13), no gene assigned.
- NADH + H+ + Chinone → NAD + Quinol in the cytosol. NADH:quinone oxidoreductase (EC 1.6.5.2), no gene assigned.
- 2 GTP ⇌ 2 PPi + cdiGMP in the cytosol. rxn07846 (EC 4.6.1.-), no gene assigned.
- NADPH + H+ + 3-oxo-cis-dodec-5-enoyl-[acyl-carrier protein] → NADP + (R)-3-hydroxy-cis-dodec-5-enoyl-[acyl-carrier protein] in the cytosol. 3-oxoacyl-[acyl-carrier-protein] reductase (n-C12:1) (EC 1.1.1.100), no gene assigned.
- NADPH + H+ + 3-oxo-cis-myristol-7-eoyl-[acyl-carrier protein] → NADP + (R)-3-hydroxy-cis-myristol-7-eoyl-[acyl-carrier protein] in the cytosol. 3-oxoacyl-[acyl-carrier-protein] reductase (n-C14:1) (EC 1.1.1.100), no gene assigned.
- NADPH + H+ + 3-oxo-cis-palm-9-eoyl-[acyl-carrier protein] → NADP + (R)-3-hydroxy-cis-palm-9-eoyl-[acyl-carrier protein] in the cytosol. 3-oxoacyl-[acyl-carrier-protein] reductase (n-C16:1) (EC 1.1.1.100), no gene assigned.
- NADPH + H+ + 3-Oxooctadecanoyl-[acyl-carrier protein] → NADP + R-3-Hydroxyoctadecanoyl-acyl-carrierprotein- in the cytosol. 3-oxoacyl-[acyl-carrier-protein] reductase (n-C18:0) (EC 1.1.1.100), no gene assigned.
- NADPH + H+ + 3-oxo-cis-vacc-11-enoyl-[acyl-carrier protein] → NADP + (R)-3-hydroxy-cis-vacc-11-enoyl-[acyl-carrier protein] in the cytosol. 3-oxoacyl-[acyl-carrier-protein] reductase (n-C18:1) (EC 1.1.1.100), no gene assigned.
- NADPH + H+ + Acetoacetyl-ACP → NADP + (R)-3-Hydroxyacyl-[acyl-carrier protein] in the cytosol. 3-oxoacyl-[acyl-carrier-protein] reductase (n-C4:0) (EC 1.1.1.100), no gene assigned.
- S-Adenosyl-L-methionine + S + Dethiobiotin → L-Methionine + H+ + BIOT + 5'-Deoxyadenosine in the cytosol. Biotin synthase (EC 2.8.1.6), no gene assigned.
- ATP + 1,2-Diacyl-sn-glycerol didodecanoyl → ADP + 1,2-didodecanoyl-sn-glycerol 3-phosphate in the cytosol. diacylglycerol kinase (n-C12:0) (EC 2.7.1.107), no gene assigned.
- ATP + 1,2-Diacyl-sn-glycerol ditetradecanoyl → ADP + 1,2-ditetradecanoyl-sn-glycerol 3-phosphate in the cytosol. diacylglycerol kinase (n-C14:0) (EC 2.7.1.107), no gene assigned.
- ATP + 1,2-Diacyl-sn-glycerol ditetradec-7-enoyl → ADP + 1,2-ditetradec-7-enoyl-sn-glycerol 3-phosphate in the cytosol. diacylglycerol kinase (n-C14:1) (EC 2.7.1.107), no gene assigned.
- ATP + 1,2-Diacyl-sn-glycerol dihexadecanoyl → ADP + 1,2-dihexadecanoyl-sn-glycerol 3-phosphate in the cytosol. diacylglycerol kinase (n-C16:0) (EC 2.7.1.107), no gene assigned.
- ATP + 1,2-Diacyl-sn-glycerol dihexadec-9-enoyl → ADP + 1,2-dihexadec-9-enoyl-sn-glycerol 3-phosphate in the cytosol. diacylglycerol kinase (n-C16:1) (EC 2.7.1.107), no gene assigned.
- ATP + 1,2-Diacyl-sn-glycerol dioctadecanoyl → ADP + 1,2-dioctadecanoyl-sn-glycerol 3-phosphate in the cytosol. diacylglycerol kinase (n-C18:0) (EC 2.7.1.107), no gene assigned.
- ATP + 1,2-Diacyl-sn-glycerol dioctadec-11-enoyl → ADP + 1,2-dioctadec-11-enoyl-sn-glycerol 3-phosphate in the cytosol. diacylglycerol kinase (n-C18:1) (EC 2.7.1.107), no gene assigned.
- H2O + (2E)-Octadecenoyl-CoA → (S)-3-Hydroxyoctadecanoyl-CoA in the cytosol. 3-hydroxyacyl-CoA dehydratase (3-hydroxyoctadecanoyl-CoA) (EC 4.2.1.17), no gene assigned.
- ATP + CoA + H+ + Decanoate → PPi + AMP + Decanoyl-CoA in the cytosol. fatty-acid-CoA ligase (decanoate transport via vectoral Co-A coupling) (EC 6.2.1.3), no gene assigned.
- ATP + CoA + H+ + Hexanoate → PPi + AMP + Hexanoyl-CoA in the cytosol. fatty-acid-CoA ligase (hexanoate transport via vectoral Co-A coupling) (EC 6.2.1.3), no gene assigned.
- ATP + CoA + H+ + octanoate → PPi + AMP + Octanoyl-CoA in the cytosol. fatty-acid-CoA ligase (octanoate transport via vectoral Co-A coupling) (EC 6.2.1.3), no gene assigned.
- H2O + Glycerophosphoserine → L-Serine + Glycerol-3-phosphate in the cytosol. Glycerophosphodiester phosphodiesterase (Glycerophosphoserine) (EC 3.1.4.46), no gene assigned.
- H2O + 1-Acyl-sn-glycero-3-phosphoethanolamine dodecanoyl → H+ + Glycerophosphoethanolamine + ddca in the cytosol. Lysophospholipase L1 (2-acylglycerophosphoethanolamine, n-C12:0) (periplasm) (EC 3.1.1.5), no gene assigned.
- H2O + 1-Acyl-sn-glycero-3-phosphoethanolamine tetradecanoyl → H+ + Glycerophosphoethanolamine + Myristic acid in the cytosol. Lysophospholipase L1 (2-acylglycerophosphoethanolamine, n-C14:0) (periplasm) (EC 3.1.1.5), no gene assigned.
- H2O + 1-Acyl-sn-glycero-3-phosphoethanolamine tetradec-7-enoyl → H+ + Glycerophosphoethanolamine + tetradecenoate in the cytosol. Lysophospholipase L1 (2-acylglycerophosphoethanolamine, n-C14:1) (periplasm) (EC 3.1.1.5), no gene assigned.
- H2O + 1-Acyl-sn-glycero-3-phosphoethanolamine hexadecanoyl → H+ + Palmitate + Glycerophosphoethanolamine in the cytosol. Lysophospholipase L1 (2-acylglycerophosphoethanolamine, n-C16:0) (periplasm) (EC 3.1.1.5), no gene assigned.
- H2O + 1-Acyl-sn-glycero-3-phosphoethanolamine hexadec-9-enoyl → H+ + Glycerophosphoethanolamine + hexadecenoate in the cytosol. Lysophospholipase L1 (2-acylglycerophosphoethanolamine, n-C16:1) (periplasm) (EC 3.1.1.5), no gene assigned.
- H2O + H+ + L-2-Lysophosphatidylethanolamine → Glycerophosphoethanolamine + ocdca in the cytosol. Lysophospholipase L1 (2-acylglycerophosphoethanolamine, n-C18:0) (periplasm) (EC 3.1.1.5), no gene assigned.
- H2O + L-2-Lysophosphatidylethanolamine → H+ + Glycerophosphoethanolamine + octadecenoate in the cytosol. Lysophospholipase L1 (2-acylglycerophosphoethanolamine, n-C18:1) (periplasm) (EC 3.1.1.5), no gene assigned.
- H2O + 1-Acyl-sn-glycero-3-phosphoglycerol dodecanoyl → H+ + ddca + Glycerophosphoglycerol in the cytosol. Lysophospholipase L1 (2-acylglycerophosphoglycerol, n-C12:0) (periplasm) (EC 3.1.1.5), no gene assigned.
- H2O + Glycerophosphoglycerol → Glycerol-3-phosphate + Glycerol in the cytosol. Glycerophosphodiester phosphodiesterase (Glycerophosphoglycerol) (EC 3.1.4.46), no gene assigned.
- H2O + 1-Acyl-sn-glycero-3-phosphoglycerol tetradecanoyl → H+ + Glycerophosphoglycerol + Myristic acid in the cytosol. Lysophospholipase L1 (2-acylglycerophosphoglycerol, n-C14:0) (periplasm) (EC 3.1.1.5), no gene assigned.
- H2O + 1-Acyl-sn-glycero-3-phosphoglycerol tetradec-7-enoyl → H+ + Glycerophosphoglycerol + tetradecenoate in the cytosol. Lysophospholipase L1 (2-acylglycerophosphoglycerol, n-C14:1) (periplasm) (EC 3.1.1.5), no gene assigned.
- H2O + 1-Acyl-sn-glycero-3-phosphoglycerol hexadecanoyl → H+ + Palmitate + Glycerophosphoglycerol in the cytosol. Lysophospholipase L1 (2-acylglycerophosphoglycerol, n-C16:0) (periplasm) (EC 3.1.1.5), no gene assigned.
- H2O + 1-Acyl-sn-glycero-3-phosphoglycerol hexadec-9-enoyl → H+ + Glycerophosphoglycerol + hexadecenoate in the cytosol. Lysophospholipase L1 (2-acylglycerophosphoglycerol, n-C16:1) (periplasm) (EC 3.1.1.5), no gene assigned.
- H2O + 1-Acyl-sn-glycero-3-phosphoglycerol octadecanoyl → H+ + ocdca + Glycerophosphoglycerol in the cytosol. Lysophospholipase L1 (2-acylglycerophosphoglycerol, n-C18:0) (periplasm) (EC 3.1.1.5), no gene assigned.
- H2O + 1-Acyl-sn-glycero-3-phosphoglycerol octadec-11-enoyl → H+ + Glycerophosphoglycerol + octadecenoate in the cytosol. Lysophospholipase L1 (2-acylglycerophosphoglycerol, n-C18:1) (periplasm) (EC 3.1.1.5), no gene assigned.
- H2O + 2-dodecanoyl-sn-glycerol 3-phosphate → H+ + Glycerol-3-phosphate + ddca in the cytosol. Lysophospholipase L2 (2-acylglycerophosphotidate, n-C12:0) (EC 3.1.1.5), no gene assigned.
- H2O + 2-tetradecanoyl-sn-glycerol 3-phosphate → H+ + Glycerol-3-phosphate + Myristic acid in the cytosol. Lysophospholipase L2 (2-acylglycerophosphotidate, n-C14:0) (EC 3.1.1.5), no gene assigned.
- H2O + 2-tetradec-7-enoyl-sn-glycerol 3-phosphate → H+ + Glycerol-3-phosphate + tetradecenoate in the cytosol. Lysophospholipase L2 (2-acylglycerophosphotidate, n-C14:1) (EC 3.1.1.5), no gene assigned.
- H2O + 2-hexadecanoyl-sn-glycerol 3-phosphate → H+ + Glycerol-3-phosphate + Palmitate in the cytosol. Lysophospholipase L2 (2-acylglycerophosphotidate, n-C16:0) (EC 3.1.1.5), no gene assigned.
- H2O + 2-hexadec-9-enoyl-sn-glycerol 3-phosphate → H+ + Glycerol-3-phosphate + hexadecenoate in the cytosol. Lysophospholipase L2 (2-acylglycerophosphotidate, n-C16:1) (EC 3.1.1.5), no gene assigned.
- H2O + 2-octadecanoyl-sn-glycerol 3-phosphate → H+ + Glycerol-3-phosphate + ocdca in the cytosol. Lysophospholipase L2 (2-acylglycerophosphotidate, n-C18:0) (EC 3.1.1.5), no gene assigned.
- H2O + 2-octadec-11-enoyl-sn-glycerol 3-phosphate → H+ + Glycerol-3-phosphate + octadecenoate in the cytosol. Lysophospholipase L2 (2-acylglycerophosphotidate, n-C18:1) (EC 3.1.1.5), no gene assigned.
- H2O + 2-Acyl-sn-glycero-3-phosphoethanolamine dodecanoyl → H+ + Glycerophosphoethanolamine + ddca in the cytosol. Lysophospholipase L2 (2-acylglycerophosphoethanolamine, n-C12:0) (EC 3.1.1.5), no gene assigned.
- H2O + 2-Acyl-sn-glycero-3-phosphoethanolamine tetradecanoyl → H+ + Glycerophosphoethanolamine + Myristic acid in the cytosol. Lysophospholipase L2 (2-acylglycerophosphoethanolamine, n-C14:0) (EC 3.1.1.5), no gene assigned.
- H2O + 2-Acyl-sn-glycero-3-phosphoethanolamine tetradec-7-enoyl → H+ + Glycerophosphoethanolamine + tetradecenoate in the cytosol. Lysophospholipase L2 (2-acylglycerophosphoethanolamine, n-C14:1) (EC 3.1.1.5), no gene assigned.
- H2O + 2-Acyl-sn-glycero-3-phosphoethanolamine (n-C16:0) → H+ + Palmitate + Glycerophosphoethanolamine in the cytosol. Lysophospholipase L2 (2-acylglycerophosphoethanolamine, n-C16:0) (EC 3.1.1.5), no gene assigned.
- H2O + 2-Acyl-sn-glycero-3-phosphoethanolamine hexadec-9-enoyl → H+ + Glycerophosphoethanolamine + hexadecenoate in the cytosol. Lysophospholipase L2 (2-acylglycerophosphoethanolamine, n-C16:1) (EC 3.1.1.5), no gene assigned.
- H2O + 2-Acyl-sn-glycero-3-phosphoethanolamine (n-C18:0) → H+ + Glycerophosphoethanolamine + ocdca in the cytosol. Lysophospholipase L2 (2-acylglycerophosphoethanolamine, n-C18:0) (EC 3.1.1.5), no gene assigned.
- H2O + 2-Acyl-sn-glycero-3-phosphoethanolamine octadec-11-enoyl → H+ + Glycerophosphoethanolamine + octadecenoate in the cytosol. Lysophospholipase L2 (2-acylglycerophosphoethanolamine, n-C18:1) (EC 3.1.1.5), no gene assigned.
- H2O + 2-Acyl-sn-glycero-3-phosphoglycerol dodecanoyl → H+ + ddca + Glycerophosphoglycerol in the cytosol. Lysophospholipase L2 (2-acylglycerophosphoglycerol, n-C12:0) (EC 3.1.1.5), no gene assigned.
- H2O + 2-Acyl-sn-glycero-3-phosphoglycerol tetradecanoyl → H+ + Glycerophosphoglycerol + Myristic acid in the cytosol. Lysophospholipase L2 (2-acylglycerophosphoglycerol, n-C14:0) (EC 3.1.1.5), no gene assigned.
- H2O + 2-Acyl-sn-glycero-3-phosphoglycerol tetradec-7-enoyl → H+ + Glycerophosphoglycerol + tetradecenoate in the cytosol. Lysophospholipase L2 (2-acylglycerophosphoglycerol, n-C14:1) (EC 3.1.1.5), no gene assigned.
- H2O + 2-Acyl-sn-glycero-3-phosphoglycerol hexadecanoyl → H+ + Palmitate + Glycerophosphoglycerol in the cytosol. Lysophospholipase L2 (2-acylglycerophosphoglycerol, n-C16:0) (EC 3.1.1.5), no gene assigned.
- H2O + 2-Acyl-sn-glycero-3-phosphoglycerol hexadec-9-enoyl → H+ + Glycerophosphoglycerol + hexadecenoate in the cytosol. Lysophospholipase L2 (2-acylglycerophosphoglycerol, n-C16:1) (EC 3.1.1.5), no gene assigned.
- H2O + 2-Acyl-sn-glycero-3-phosphoglycerol octadecanoyl → H+ + ocdca + Glycerophosphoglycerol in the cytosol. Lysophospholipase L2 (2-acylglycerophosphoglycerol, n-C18:0) (EC 3.1.1.5), no gene assigned.
- H2O + 2-Acyl-sn-glycero-3-phosphoglycerol octadec-11-enoyl → H+ + Glycerophosphoglycerol + octadecenoate in the cytosol. Lysophospholipase L2 (2-acylglycerophosphoglycerol, n-C18:1) (EC 3.1.1.5), no gene assigned.
- H2O + two disacharide linked murein units, pentapeptide crosslinked tetrapeptide (A2pm->D-ala) (middle of chain) ⇌ Ala-Ala + two disacharide linked murein units, tripeptide crosslinked tetrapeptide (A2pm->D-ala) (middle of chain) in the cytosol. murein L,D-carboxypeptidase (murein5px4p) (periplasm) (EC 3.4.17.13), no gene assigned.
- H2O + two linked disacharide pentapeptide murein units (uncrosslinked, middle of chain) ⇌ Ala-Ala + two linked disacharide pentapeptide and tripeptide murein units (uncrosslinked, middle of chain) in the cytosol. murein L,D-carboxypeptidase (murein5p5p) (periplasm) (EC 3.4.17.13), no gene assigned.
- H2O + two disacharide linked murein units, pentapeptide corsslinked tripeptide (A2pm->A2pm) (middle of chain) ⇌ Ala-Ala + two disacharide linked murein units, tripeptide crosslinked tripeptide (A2pm->A2pm) (middle of chain) in the cytosol. murein L,D-carboxypeptidase (murein5px3p) (periplasm) (EC 3.4.17.13), no gene assigned.
- H2O + dIMP → Phosphate + H+ + Deoxyinosine in the cytosol. 5'-nucleotidase (dIMP) (EC 3.1.3.5), no gene assigned.
- H2O + UDP-N-acetylglucosamine → UMP + N-Acetyl-D-glucosamine1-phosphate in the cytosol. UDP-N-acetyl-D-glucosamine pyrophosphohydrolase (periplasm) (EC 3.6.1.45), no gene assigned.
- H2O + N-Acetyl-D-glucosamine1-phosphate → Phosphate + H+ + N-Acetyl-D-glucosamine in the cytosol. N-acetyl-D-glucosamine 1-phosphatase (periplasm) (EC 3.1.3.10), no gene assigned.
- H2O + UDP-galactose → UMP + D-Galactose 1-phosphate in the cytosol. UDPgalactose pyrophosphohydrolase (EC 3.6.1.45), no gene assigned.
- H2O + D-Galactose 1-phosphate → Phosphate + H+ + Galactose in the cytosol. D-galactose 1-phosphatase (EC 3.1.3.10), no gene assigned.
- H2O + UDPglucuronate → UMP + D-Glucuronate 1-phosphate in the cytosol. UDP-D-glucuronate pyrophosphohydrolase (periplasm) (EC 3.6.1.45), no gene assigned.
- NADH + H+ + L-Sorbose → NAD + D-Gulitol in the cytosol. L-sorbitol dehydrogenase (L-sorbose-producing) (EC 1.1.1.14), no gene assigned.
- Amylose ⇌ Glycogen in the cytosol. 1,4-alpha-glucan branching enzyme (EC 2.4.1.18), no gene assigned.
- Phosphate + H+ + Glycogen ⇌ Glucose-1-phosphate + glycogen(n-1) in the cytosol. cpd00155 phosphorylase (EC 2.4.1.1), no gene assigned.
- Phosphate + H+ + branching glycogen ⇌ Glucose-1-phosphate + glycogen(n-1)branch in the cytosol. glycogen phosphorylase (EC 2.4.1.1), no gene assigned.
- ADPglucose + glycogen(n-1) ⇌ ADP + Glycogen in the cytosol. glycogen synthase (ADPGlc) (EC 2.4.1.21), no gene assigned.
- Glycogen ⇌ branching glycogen in the cytosol. 1,4-alpha-glucan branching enzyme (glycogen -> bglycogen) (EC 2.4.1.18), no gene assigned.
- NADH + L-Glutamyl 5-phosphate ⇌ NAD + Phosphate + L-Glutamate5-semialdehyde in the cytosol. glutamate-5-semialdehyde dehydrogenase (EC 1.2.1.41), no gene assigned.
- ATP + CoA + H+ + hexacosanoate → PPi + AMP + Hexacosanoyl-CoA in the cytosol. fatty-acid--CoA ligase (n-C26:0), peroxisomal (EC 6.2.1.3), no gene assigned.
- ATP + CoA + H+ + tetracosanoate → PPi + AMP + Lignoceroyl-CoA in the cytosol. fatty-acid--CoA ligase (n-C24:0), peroxisomal (EC 6.2.1.3), no gene assigned.
- ATP + CoA + H+ + octadecynoate → PPi + AMP + Octadecynoyl-CoA in the cytosol. fatty-acid--CoA ligase (octadecynoate) (EC 6.2.1.3), no gene assigned.
- H2O + trans-Hexacos-2-enoyl-CoA ⇌ (S)-3-Hydroxyhexacosyl-CoA in the cytosol. 3-hydroxyacyl-CoA dehydratase (3-hydroxyhexacosyl-CoA), peroxisomal (EC 4.2.1.17), no gene assigned.
- NADH + H+ + Ubiquinone-6 → NAD + Ubiquinol-6 in the cytosol. NADH dehydrogenase, mitochondrial (EC 1.6.99.3), no gene assigned.
- S + Dethiobiotin → 2 H+ + BIOT in the cytosol. biotin synthase (EC 2.8.1.6), no gene assigned.
- 2 H2O + TPP → 2 Phosphate + 2 H+ + Thiamin in the cytosol. thiamin diphosphatase, extracellular (EC 3.1.3.2), no gene assigned.
- AIR → Phosphate + Glycolaldehyde + Toxopyrimidine in the cytosol. 4-amino-5-hydroxymethyl-2-methylpyrimidine synthetase, no gene assigned.
- S-Adenosyl-L-methionine + Cytosine → S-Adenosyl-homocysteine + H+ + 5-Methylcytosine in the cytosol. cytosine 5-methyltransferase (EC 2.1.1.37), no gene assigned.
- 2,3-Dihydroxy-3-methylvalerate → H2O + (R)-2-Oxo-3-methylpentanoate in the cytosol. dihydroxy-acid dehydratase (2,3-dihydroxy-3-methylpentanoate) (EC 4.2.1.9), no gene assigned.
- Starch ⇌ Dextrin in the cytosol. alpha-amylase (EC 3.2.1.1), no gene assigned.
- H2O + 1,4-beta-D-Xylan ⇌ Xylose in the cytosol. xylan 1,4-beta-xylosidase (EC 3.2.1.37), no gene assigned.
- ATP + CoA + Fatty acid (Iso-C16:1) → PPi + AMP + Iso-C16:1 CoA in the cytosol. fatty-acid--CoA ligase (Iso-C16:1) (EC 6.2.1.3), no gene assigned.
- ATP + CoA + Fatty acid (Anteiso-C17:1) → PPi + AMP + Anteiso-C17:1 CoA in the cytosol. fatty-acid--CoA ligase (anteiso-C17:1) (EC 6.2.1.3), no gene assigned.
- ATP + CoA + Fatty acid (Iso-C17:1) → PPi + AMP + Iso-C17:1 CoA in the cytosol. fatty-acid--CoA ligase (Iso-C17:1) (EC 6.2.1.3), no gene assigned.
- H2O + CMP + H+ → NH3 + UMP in the cytosol. dCMP deaminase (CMP) (EC 3.5.4.12), no gene assigned.
- NAD + GTP → NADP + GDP in the cytosol. NAD kinase (GTP) (EC 2.7.1.23), no gene assigned.
- NAD + dGTP → NADP + dGDP in the cytosol. NAD kinase (dGTP) (EC 2.7.1.23), no gene assigned.
- NAD + TTP → NADP + dTDP in the cytosol. NAD kinase (dTTP) (EC 2.7.1.23), no gene assigned.
- 3 H2O + 2,3-diketo5-methylthio-1-phosphopentane → Phosphate + Formate + 7 H+ + 4-methylthio 2-oxobutyrate in the cytosol. 2,3-diketo-5-methylthio-1-phosphopentane degradation reaction, no gene assigned.
- H2O + ATP + Cbl ⇌ Phosphate + PPi + Calomide in the cytosol. cob(I)alamin adenosyltransferase (EC 2.5.1.17), no gene assigned.
- H2O + Phosphatidylglycerophosphate → Phosphate + H+ + Phospatidylglycerol (Ecoli) in the cytosol. Phosphatidylglycerol phosphate phosphatase (Ecoli) (EC 3.1.3.27), no gene assigned.
- H+ + phosphatidylserine (Ecoli) → CO2 + Phosphatidylethanolamine (Ecoli) in the cytosol. Phosphatidylserine decarboxylase (Ecoli) (EC 4.1.1.65), no gene assigned.
- 45 CDPglycerol + N-Acetyl-beta-D-mannosaminyl-1,4-N-acetyl-D- glucosaminyldiphosphoundecaprenol → 45 CMP + Prenol-45n teichoic acid in the cytosol. CDP-glycerol:poly(glycerophosphate) glycerophosphotransferase (EC 2.7.8.12), no gene assigned.
- CO2 + Diisoheptadecanoylphosphatidylethanolamine → 2 H+ + Diisoheptadecanoylphosphatidylserine in the cytosol. isoheptadecanoyl-phosphatidylserine decarboxylase (EC 4.1.1.65), no gene assigned.
- CO2 + Dianteisoheptadecanoylphosphatidylethanolamine → 2 H+ + Dianteisoheptadecanoylphosphatidylserine in the cytosol. anteisoheptadecanoyl-phosphatidylserine decarboxylase (EC 4.1.1.65), no gene assigned.
- CO2 + Diisotetradecanoylphosphatidylethanolamine → 2 H+ + Diisotetradecanoylphosphatidylserine in the cytosol. isotetradecanoyl-phosphatidylserine decarboxylase (EC 4.1.1.65), no gene assigned.
- CO2 + Diisopentadecanoylphosphatidylethanolamine → 2 H+ + Diisopentadecanoylphosphatidylserine in the cytosol. isopentadecanoyl-phosphatidylserine decarboxylase (EC 4.1.1.65), no gene assigned.
- CO2 + Dianteisopentadecanoylphosphatidylethanolamine → 2 H+ + Dianteisopentadecanoylphosphatidylserine in the cytosol. anteisopentadecanoyl-phosphatidylserine decarboxylase (EC 4.1.1.65), no gene assigned.
- CO2 + Diisohexadecanoylphosphatidylethanolamine → 2 H+ + Diisohexadecanoylphosphatidylserine in the cytosol. isohexadecanoyl-phosphatidylserine decarboxylase (EC 4.1.1.65), no gene assigned.
- ATP + 1,2-Diisoheptadecanoyl-sn-glycerol → ADP + 1,2-diisoheptadecanoyl-sn-glycerol 3-phosphate in the cytosol. isoheptadecanoyl-Diacylglycerol kinase (EC 2.7.1.107), no gene assigned.
- ATP + 1,2-Dianteisoheptadecanoyl-sn-glycerol → ADP + 1,2-dianteisoheptadecanoyl-sn-glycerol 3-phosphate in the cytosol. anteisoheptadecanoyl-Diacylglycerol kinase (EC 2.7.1.107), no gene assigned.
- ATP + 1,2-Diisotetradecanoyl-sn-glycerol → ADP + 1,2-diisotetradecanoyl-sn-glycerol 3-phosphate in the cytosol. isotetradecanoyl-Diacylglycerol kinase (EC 2.7.1.107), no gene assigned.
- ATP + 1,2-Diisopentadecanoyl-sn-glycerol → ADP + 1,2-diisopentadecanoyl-sn-glycerol 3-phosphate in the cytosol. isopentadecanoyl-Diacylglycerol kinase (EC 2.7.1.107), no gene assigned.
- ATP + 1,2-Dianteisopentadecanoyl-sn-glycerol → ADP + 1,2-dianteisopentadecanoyl-sn-glycerol 3-phosphate in the cytosol. anteisopentadecanoyl-Diacylglycerol kinase (EC 2.7.1.107), no gene assigned.
- ATP + 1,2-Diisohexadecanoyl-sn-glycerol → ADP + 1,2-diisohexadecanoyl-sn-glycerol 3-phosphate in the cytosol. isohexadecanoyl-Diacylglycerol kinase (EC 2.7.1.107), no gene assigned.
- 24 CDPglycerol + Diglucosyl-1,2 dipalmitoylglycerol → 24 CMP + Palmitoyllipoteichoic acid (n=24), linked, unsubstituted in the cytosol. palmitoyl-lipoteichoic acid synthesis (n=24), linked, unsubstituted (EC 2.7.8.12), no gene assigned.
- 24 CDPglycerol + Diglucosyl-1,2 dimyristoylglycerol → 24 CMP + Myristoyllipoteichoic acid (n=24), linked, unsubstituted in the cytosol. myristoyl-lipoteichoic acid synthesis (n=24), linked, unsubstituted (EC 2.7.8.12), no gene assigned.
- 24 CDPglycerol + Diglucosyl-1,2 distearoylglycerol → 24 CMP + Stearoyllipoteichoic acid (n=24), linked, unsubstituted in the cytosol. stearoyl-lipoteichoic acid synthesis (n=24), linked, unsubstituted (EC 2.7.8.12), no gene assigned.
- 24 CDPglycerol + Diglucosyl-1,2 diisoheptadecanoylglycerol → 24 CMP + Isoheptadecanoyllipoteichoic acid (n=24), linked, unsubstituted in the cytosol. isoheptadecanoyl-lipoteichoic acid synthesis (n=24), linked, unsubstituted (EC 2.7.8.12), no gene assigned.
- 24 CDPglycerol + Diglucosyl-1,2 dianteisoheptadecanoylglycerol → 24 CMP + Anteisoheptadecanoyllipoteichoic acid (n=24), linked, unsubstituted in the cytosol. anteisoheptadecanoyl-lipoteichoic acid synthesis (n=24), linked, unsubstituted (EC 2.7.8.12), no gene assigned.
- 24 CDPglycerol + Diglucosyl-1,2 diisotetradecanoylglycerol → 24 CMP + Isotetradecanoyllipoteichoic acid (n=24), linked, unsubstituted in the cytosol. isotetradecanoyl-lipoteichoic acid synthesis (n=24), linked, unsubstituted (EC 2.7.8.12), no gene assigned.
- 24 CDPglycerol + Diglucosyl-1,2 diisopentadecanoylglycerol → 24 CMP + Isopentadecanoyllipoteichoic acid (n=24), linked, unsubstituted in the cytosol. isopentadecanoyl-lipoteichoic acid synthesis (n=24), linked, unsubstituted (EC 2.7.8.12), no gene assigned.
- 24 CDPglycerol + Diglucosyl-1,2 dianteisopentadecanoylglycerol → 24 CMP + Anteisopentadecanoyllipoteichoic acid (n=24), linked, unsubstituted in the cytosol. anteisopentadecanoyl-lipoteichoic acid synthesis (n=24), linked, unsubstituted (EC 2.7.8.12), no gene assigned.
- 24 CDPglycerol + Diglucosyl-1,2 diisohexadecanoylglycerol → 24 CMP + Isohexadecanoyllipoteichoic acid (n=24), linked, unsubstituted in the cytosol. isohexadecanoyl-lipoteichoic acid synthesis (n=24), linked, unsubstituted (EC 2.7.8.12), no gene assigned.
- ATP + CoA + H+ + fa1 → PPi + AMP + Iso-C14:0 CoA in the cytosol. fatty-acid--CoA ligase (Iso-C14:0) (EC 6.2.1.3), no gene assigned.
- ATP + CoA + H+ + fa4 → PPi + AMP + Anteiso-C15:0 CoA in the cytosol. fatty-acid--CoA ligase (anteiso-C15:0) (EC 6.2.1.3), no gene assigned.
- ATP + CoA + H+ + fa3 → PPi + AMP + Iso-C15:0 CoA in the cytosol. fatty-acid--CoA ligase (Iso-C15:0) (EC 6.2.1.3), no gene assigned.
- ATP + CoA + H+ + fa6 → PPi + AMP + Iso-C16:0 CoA in the cytosol. fatty-acid--CoA ligase (Iso-C16:0) (EC 6.2.1.3), no gene assigned.
- ATP + CoA + H+ + fa12 → PPi + AMP + Anteiso-C17:0 CoA in the cytosol. fatty-acid--CoA ligase (anteiso-C17:0) (EC 6.2.1.3), no gene assigned.
- ATP + CoA + H+ + fa11 → PPi + AMP + Iso-C17:0 CoA in the cytosol. fatty-acid--CoA ligase (Iso-C17:0) (EC 6.2.1.3), no gene assigned.
- H2O + Fructoselysine 6-phosphate ⇌ L-Lysine + D-glucose-6-phosphate in the cytosol. rxn11511 (EC 3.5.-.-), no gene assigned.
- ATP + L-Lysine + H+ + tRNA(Lys) → PPi + AMP + L-Lysine-tRNA (Lys) in the cytosol. Lysyl-tRNA synthetase (EC 6.1.1.6), no gene assigned.
- S-Adenosyl-L-methionine + tRNA guanine → S-Adenosyl-homocysteine + H+ + tRNA containing N1-methylguanine in the cytosol. S-Adenosyl-L-methionine:tRNA (guanine-N1-)-methyltransferase (EC 2.1.1.31), no gene assigned.
- S-Adenosyl-L-methionine + tRNA guanine → S-Adenosyl-homocysteine + tRNA containing N7-methylguanine in the cytosol. S-Adenosyl-L-methionine:tRNA (guanine-N7-)-methyltransferase (EC 2.1.1.33), no gene assigned.
- H2O + Penicillin G → H+ + Benzylpenicilloic acid in the cytosol. rxn11599 (EC 3.5.2.6), no gene assigned.
- NAD + 4-(Phosphonooxy)-threonine ⇌ NADH + CO2 + 3-Amino-2-oxopropyl phosphate in the cytosol. 4-(phosphonooxy)threonine:NAD oxidoreductase (EC 1.1.1.262), no gene assigned.
- Fe2+ + Protoporphyrin ⇌ Heme + 2 H+ in the cytosol. ferrochelatase, no gene assigned.
- PPi + AICAR ⇌ PRPP + C04051 in the cytosol. adenine phosphoribosyltransferase (EC 2.4.2.7), no gene assigned.
- H2O + Crotonyl-CoA ⇌ 3-Hydroxybutyryl-CoA in the cytosol. 3-Hydroxybutyryl-CoA-hydratase, no gene assigned.
- NAD + 3-Hydroxybutyryl-CoA ⇌ NADH + H+ + Acetoacetyl-CoA in the cytosol. 3-Hydroxybutyryl-CoA-reductase, no gene assigned.
- NADP + H+ + ferrodoxin (reduced form 4:2) ⇌ NADPH + ferrodoxin (oxidized form 4:2) in the cytosol. ferredoxin-NADP reductase (EC 1.18.1.2), no gene assigned.
- NADH + H+ + methylmenaquinone 7 → NAD + methymenaquinol 7 in the cytosol. NADH dehydrogenase (methylmenaquinone7 & no proton) (EC 1.6.99.3), no gene assigned.
- L-Proline + Ubiquinone-8 → H+ + 1-Pyrroline-5-carboxylate + Ubiquinol-8 in the cytosol. proline oxidase (EC 1.5.1.2), no gene assigned.
- 2 Undecaprenyl-diphospho-N-acetylmuramoyl--N-acetylglucosamine-L-ala-D-glu-meso-2-6-diaminopimeloyl-D-ala-D-ala → 2 H+ + 2 Bactoprenyl diphosphate + two linked disacharide pentapeptide murein units (uncrosslinked, middle of chain) in the cytosol. Peptidoglycan subunit synthesis, no gene assigned.
- ATP + tRNA uridine + C15812 ⇌ PPi + AMP + C15811 + tRNA containing s2U in the cytosol. [enzyme]-S-sulfanylcysteine:tRNA-uridine sulfurtransferase(ATP-hydrolysing) (EC 2.8.1.4), no gene assigned.
- NADPH + H+ + 2-Keto-D-gluconic acid → NADP + GLCN in the cytosol. D-gluconate:NADP+ 2-oxidoreductase (EC 1.1.1.215), no gene assigned.
- S-Adenosyl-L-methionine + Protein glutamate → S-Adenosyl-homocysteine + Protein glutamate methyl ester in the cytosol. S-Adenosyl-L-methionine:protein-L-glutamate O-methyltransferase (EC 2.1.1.80), no gene assigned.
- H2O + Protein glutamate methyl ester ⇌ H+ + Methanol + Protein glutamate in the cytosol. Protein-L-glutamate-O4-methyl-ester acylhydrolase (EC 3.1.1.61), no gene assigned.
- NADH + H+ + Aldose → NAD + Alditol in the cytosol. Alditol:NAD+ 1-oxidoreductase (EC 1.1.1.21), no gene assigned.
- NADP + Alditol ⇌ NADPH + H+ + Aldose in the cytosol. Alditol:NADP+ 1-oxidoreductase (EC 1.1.1.21), no gene assigned.